D-ribose degradation in Caulobacter zeae

Class: Carbohydrate metabolism. Proteins placed by automatic annotation (unreviewed entries).

Sub-pathway: D-ribose 5-phosphate from beta-D-ribopyranose
Step 2 of 2: ribokinase (EC 2.7.1.15). Genes: rbsK (SGCZBJ_15445, A0A2N5DCB9)
  D-ribose + ATP = D-ribose 5-phosphate + ADP + H(+) [RHEA:13697]
